Galactose metabolism in unclassified Clostridiales 2 (metagenomic species pangenome msp_1261)
Subsystem of Gut microbiome atlas model msp_1261, a genome-scale metabolic model of unclassified Clostridiales 2 (metagenomic species pangenome msp_1261). It holds 13 reactions.
The model file names no subsystems; reactions are grouped by the subsystem or pathway that their identifiers have in BiGG, VMH, KEGG or MetaCyc, so a group may be only a fragment of its pathway.

1. UDPglucose 4-epimerase (rxn00214), EC 5.1.3.2
   UDP-glucose <=> UDP-galactose  (cytosol)

2. Galactosylglycerol galactohydrolase (rxn00819), EC 3.2.1.22
   H2O + Galactosylglycerol => Glycerol + Galactose  (cytosol)

3. 1-alpha-D-Galactosyl-myo-inositol galactohydrolase (rxn00890), EC 3.2.1.22
   H2O + Galactinol => Galactose + L-Inositol  (cytosol)

4. Epimelibiose galactohydrolase (rxn00977), EC 3.2.1.22
   H2O + Epimelibiose => Galactose + D-Mannose  (cytosol)

5. Melibiitol galactohydrolase (rxn02093), EC 3.2.1.22
   H2O + Melibiitol => Galactose + Sorbitol  (cytosol)

6. ATP:D-tagatose-6-phosphate 1-phosphotransferase (rxn02314), EC 2.7.1.11, 2.7.1.144, 2.7.1.145, 2.7.1.56
   ATP + D-Tagatose 6-phosphate => ADP + D-Tagatose 1,6-biphosphate  (cytosol)

7. ITP:D-Tagatose 6-phosphate 1-phosphotransferase (rxn02317), EC 2.7.1.11
   ITP + D-Tagatose 6-phosphate <=> IDP + D-Tagatose 1,6-biphosphate  (cytosol)

8. CTP:D-Tagatose 6-phosphate 1-phosphotransferase (rxn02315), EC 2.7.1.11
   CTP + D-Tagatose 6-phosphate => CDP + D-Tagatose 1,6-biphosphate  (cytosol)

9. UTP:D-Tagatose 6-phosphate 1-phosphotransferase (rxn02316), EC 2.7.1.11
   UTP + D-Tagatose 6-phosphate => UDP + D-Tagatose 1,6-biphosphate  (cytosol)

10. a-galactosidase (stachyose) (rxn02596), EC 3.2.1.22
   H2O + Stachyose => Galactose + Melitose  (cytosol)

11. Raffinose galactohydrolase (rxn00818), EC 3.2.1.22
   H2O + Melitose => Sucrose + Galactose  (cytosol)

12. rxn03838, EC 3.2.1.22
   H2O + Manninotriose => Galactose + Melibiose  (cytosol)

13. alpha-D-Glucoside glucohydrolase (rxn00817), EC 3.2.1.20, 3.2.1.22
   H2O + Melibiose => D-Glucose + Galactose  (cytosol)